MapMan bin: Cell cycle organisation > cell cycle control > cyclin-dependent regulation > cyclin-dependent protein kinase complex > catalytic component CDKD
Species: Saccharum spontaneum
Database: MapMan bin assignment (PLAZA 5.0)
Identifier: 13.1.1.2.4
Parent bin: Cell cycle organisation > cell cycle control > cyclin-dependent regulation > cyclin-dependent protein kinase complex

Genes assigned to this bin (5):
- Sspon.07G0008640-1A
- Sspon.07G0008640-2B
- Sspon.07G0008640-3D
- Sspon.07G0024110-1B
- Sspon.07G0024110-2C
